Organism: Ornithinibacillus halophilus. Proteins placed by automatic annotation (unreviewed entries).

Member: beta-ketoacyl-[acyl-carrier-protein] synthase III (EC 2.3.1.180); branched-chain beta-ketoacyl-[acyl-carrier-protein] synthase (EC 2.3.1.300). Genes: fabH (SAMN05216225_102145, A0A1M5I4S0)
  malonyl-[ACP] + acetyl-CoA + H(+) = 3-oxobutanoyl-[ACP] + CO2 + CoA [RHEA:12080]
  2-methylpropanoyl-CoA + malonyl-[ACP] + H(+) = 4-methyl-3-oxopentanoyl-[ACP] + CO2 + CoA [RHEA:42268]
  butanoyl-CoA + malonyl-[ACP] + H(+) = 3-oxohexanoyl-[ACP] + CO2 + CoA [RHEA:42248]
  hexanoyl-CoA + malonyl-[ACP] + H(+) = 3-oxooctanoyl-[ACP] + CO2 + CoA [RHEA:42256]
  3-methylbutanoyl-CoA + malonyl-[ACP] + H(+) = 5-methyl-3-oxohexanoyl-[ACP] + CO2 + CoA [RHEA:42272]
  propanoyl-CoA + malonyl-[ACP] + H(+) = 3-oxopentanoyl-[ACP] + CO2 + CoA [RHEA:42244]
  (2S)-2-methylbutanoyl-CoA + malonyl-[ACP] + H(+) = (4S)-4-methyl-3-oxohexanoyl-[ACP] + CO2 + CoA [RHEA:42276]
  pentanoyl-CoA + malonyl-[ACP] + H(+) = 3-oxoheptanoyl-[ACP] + CO2 + CoA [RHEA:42252]
  heptanoyl-CoA + malonyl-[ACP] + H(+) = 3-oxononanoyl-[ACP] + CO2 + CoA [RHEA:42260]
Member: 3-oxoacyl-[acyl-carrier-protein] reductase (EC 1.1.1.100). Genes: SAMN05216225_1001108 (A0A1M5C7W3)
  a (3R)-hydroxyacyl-[ACP] + NADP(+) = a 3-oxoacyl-[ACP] + NADPH + H(+) [RHEA:17397]
Member: beta-ketoacyl-[acyl-carrier-protein] synthase I (EC 2.3.1.41); beta-ketoacyl-[acyl-carrier-protein] synthase II (EC 2.3.1.179). Genes: SAMN05216225_102146 (A0A1M5I587)
  a fatty acyl-[ACP] + malonyl-[ACP] + H(+) = a 3-oxoacyl-[ACP] + holo-[ACP] + CO2 [RHEA:22836]
  (9Z)-hexadecenoyl-[ACP] + malonyl-[ACP] + H(+) = 3-oxo-(11Z)-octadecenoyl-[ACP] + holo-[ACP] + CO2 [RHEA:55040]
Other members. Genes: acpP (SAMN05216225_1001109, A0A1M5C7P5), SAMN05216225_1001446 (A0A1M5CYF5)

Pathway: fatty acid biosynthesis (lipid metabolism) in Ornithinibacillus halophilus.
